Organism: Calotropis gigantea
Source: CgiganteaCyc enzyme list, placed on PMN pathways by enzyme name (computationally predicted pathway/genome database)

Reaction steps:
1. polyvinyl alcohol(n) + 2n oxidized c-type cytochrome => oxidized polyvinyl alcohol(n) + 2n reduced c-type cytochrome + 2n H+ (EC 1.1.2.6)
   enzyme: polyvinyl alcohol dehydrogenase, encoded by CAL_G003901, CAL_G003902, CAL_G002094
2. oxidized polyvinyl alcohol(n) + H2O => oxidized polyvinyl alcohol(n) + acetate
   no enzyme is linked to this step in the database

Genes (3): CAL_G003901, CAL_G003902, CAL_G002094

The pathway described above is: polyvinyl alcohol degradation

Identifier: PWY-6464
Pathway class: Alcohol Degradation
Evidence in the reference record: computational

Summary (from the reference record of this pathway):
Summary from MetaCyc:

Polyvinyl alcohol (PVA) is a water-soluble synthetic polymer that is used in paper and textile mills and in copolymers as a biodegradable segment. PVA is the only xenobiotic carbon-chain polymer that is known to be biodegradable at high molecular weights [PMID 16804170]. The pathway for its degradation has been studied in several organisms, including Brevundimonas vesicularis [PMID 820265], Alcaligenes faecalis, Pseudomonas sp. strain VM15C [PMID 16347841, 10746768] and Sphingopyxis sp. 113P3 [PMID 15817792].

The major route of polyvinyl alcohol(n) degradation involves its importation into the periplasm, where it is oxidized by polyvinyl alcohol dehydrogenase (cytochrome) to oxidized polyvinyl alcohol(n), which is then hydrolyzed by oxidized polyvinylalcohol hydrolase, releasing acetate monomers. A PVA oxidase enzyme has also been reported n earlier works [PMID 16346065, 16346711]. However, it is not clear whether this enzyme actually exists.

PVA dehydrogenase enzymes have been purified from several organisms including Sphingopyxis sp. 113P3, and all appear to be quinohaemoprotein that contain pyrroloquinoline quinone. The enzymes show a somewhat broad substrate specificity with 1, 3-diols, although PVA is the most favorable substrate.

The genes encoding these enzymes have been cloned from several organisms [PMID 16804170, 8782398, 10746768, 15817792]. In addition, the gene encoding the native cytochrome c from Sphingopyxis sp. 113P3 has been cloned and expressed in Escherichia coli. The recombinant cytochrome c was fully reduced by PVA when coupled with a catalytic amount of the recombinant PVA dehydrogenase, suggesting that the cytochrome c is the physiological primary electron acceptor for the enzyme and that PVA dehydrogenation is linked with the respiratory chain in Sphingopyxis sp. 113P3 [PMID 18343342].

In Sphingopyxis sp. 113P3 the genes encoding oxidized polyvinylalcohol hydrolase (G-11879), polyvinyl alcohol dehydrogenase (cytochrome) (G-11878) and cytochrome c (cytC) are located in a single operon on a megaplasmid. The operon is constitutively expressed, although expression is enhanced by PVA [PMID 18214469].
